cytokinins 7-N-glucoside biosynthesis

Organism: Capsella grandiflora
Source: CgrandifloraCyc enzyme list, placed on PMN pathways by enzyme name (computationally predicted pathway/genome database)

Reactions in order:
1. UDP-α-D-glucose + trans-zeatin-O-glucoside => H+ + trans-zeatin-O-glucoside-7-N-glucoside + UDP (EC 2.4.1; RXN-4736)
   enzyme: trans-zeatin-O-glucoside UDP glycosyltransferase, encoded by Cagra.0003s0015, Cagra.0003s0017, Cagra.1655s0035, Cagra.2117s0074
2. UDP-α-D-glucose + cis-zeatin => H+ + cis-zeatin-7-N-glucoside + UDP (EC 2.4.1; RXN-4733)
   enzyme: UDP-glucose:cis-zeatin 7-N-glucosyltransferase, encoded by Cagra.0003s0015, Cagra.0003s0017, Cagra.1655s0035, Cagra.2117s0074
3. UDP-α-D-glucose + kinetin => H+ + kinetin-7-N-glucoside + UDP (EC 2.4.1; RXN-4731)
   enzyme: UDP-glucose:kinetin 7-N-glucosyltransferase, encoded by Cagra.0003s0015, Cagra.0003s0017, Cagra.1655s0035, Cagra.2117s0074
4. UDP-α-D-glucose + benzyladenine => H+ + benzyladenine-7-N-glucoside + UDP (EC 2.4.1; RXN-4729)
   enzyme: UDP-glucose:benzyladenine 7-N-glucosyltransferase, encoded by Cagra.0003s0015, Cagra.0003s0017, Cagra.1655s0035, Cagra.2117s0074
5. UDP-α-D-glucose + N6-dimethylallyladenine => H+ + isopentenyladenine-7-N-glucoside + UDP (EC 2.4.1; RXN-4727)
   enzyme: UDP-glucose:isopentenyladenine 7-N-glucosyltransferase, encoded by Cagra.0003s0015, Cagra.0003s0017, Cagra.1655s0035, Cagra.2117s0074
6. UDP-α-D-glucose + dihydrozeatin => H+ + dihydrozeatin-7-N-glucose + UDP (EC 2.4.1; RXN-4724)
   no enzyme is linked to this step in the database
7. UDP-α-D-glucose + trans-zeatin => H+ + trans-zeatin-7-N-glucoside + UDP (EC 2.4.1; RXN-4721)
   enzyme: UDP-glucose:trans-zeatin 7-N-glucosyltransferase, encoded by Cagra.0003s0015, Cagra.0003s0017, Cagra.1655s0035, Cagra.2117s0074

Genes (4): Cagra.0003s0015, Cagra.0003s0017, Cagra.1655s0035, Cagra.2117s0074

Identifier: PWY-2881
Synonyms: cytokinins conjugates biosynthesis
Pathway class: Cytokinin Biosynthesis; Metabolic Clusters
Evidence in the reference record: experimental
References: PMID 1534621, 15342621

Summary (from the reference record of this pathway):
Several types of cytokinins conjugation exist which render cytokinins inactive. When plants are subjected to high levels of cytokinin application, the major conjugate that forms is the 7-N-glucoside [PMID 15342621]. In contrast to the O-glucosides, the 7-N- and 9-N-glucosides are resistant to glucosidases [PMID 8235622], and this feature, together with their accimilation in the plant, has led to the suggestion that N-glucosylation is involved in detoxification [PMID 15342621].
